XMP biosynthesis via de novo pathway in Desulforamulus hydrothermalis Lam5 = DSM 18033

Class: Purine metabolism. Proteins placed by automatic annotation (unreviewed entries).

Sub-pathway: XMP from IMP
Step 1 of 1: IMP dehydrogenase (EC 1.1.1.205). Genes: guaB (DESHY_80042, K8E165)
  IMP + NAD(+) + H2O = XMP + NADH + H(+) [RHEA:11708]
